Pathway: Biosynthesis of various plant secondary metabolites - Thermosynechococcus vestitus
KEGG pathway tel00999
Organism: Thermosynechococcus vestitus (Prokaryotes > Bacteria > Cyanobacteriota > Thermosynechococcus)
Genes are placed on KEGG's reference pathway by orthology. The organism may not use every step.
Class: Metabolism > Biosynthesis of other secondary metabolites

[Reactions]
* L-Methionine => S-Adenosyl-L-methionine. Orthophosphate + Diphosphate + S-Adenosyl-L-methionine <=> ATP + L-Methionine + H2O (R00177, EC 2.5.1.6). Catalysed by S-adenosylmethionine synthetase: tll0978.
* cis-beta-D-Glucosyl-2-hydroxycinnamate => cis-2-Hydroxycinnamate. cis-beta-D-Glucosyl-2-hydroxycinnamate + H2O <=> cis-2-Hydroxycinnamate + D-Glucose (R04998, EC 3.2.1.21). Catalysed by beta-glucosidase: ORF_ID:tll1043 (tll1043).
